Organism: Domibacillus aminovorans. Proteins placed by automatic annotation (unreviewed entries).

Sub-pathway: (S)-lactate from pyruvate
Step 1 of 1: L-lactate dehydrogenase (EC 1.1.1.27). Genes: ldh (AWH49_02170, A0A177L7E2)
  (S)-lactate + NAD(+) = pyruvate + NADH + H(+) [RHEA:23444]

Pathway: pyruvate fermentation to lactate (fermentation) in Domibacillus aminovorans.
